Ubiquinone and other terpenoid-quinone biosynthesis in Corynebacterium pacaense
Subsystem of 1816684.3 (emmamglass/ProbioticsAndWomensHealth), a genome-scale metabolic model of Corynebacterium pacaense. It holds 22 reactions and 23 genes.
The model file names no subsystems; reactions are grouped by the subsystem or pathway that their identifiers have in BiGG, VMH, KEGG or MetaCyc, so a group may be only a fragment of its pathway.
The model names genes by KEGG entries, such as rpx:Rpdx1_0684. These are probably homologs, not this organism's own genes.

1. R05614, EC 2.1.1.64
   2-Octaprenyl-3-methyl-5-hydroxy-6-methoxy-1,4-benzoquinone + S-Adenosyl-L-methionine <=> Ubiquinone-8 + S-Adenosyl-homocysteine + 3 H+  (cytosol)
   Genes: rpx:Rpdx1_0684 or rop:ROP_51590 or lsol:GOY17_12250 or erk:CD351_06395 or gog:C1280_12740

2. S-Adenosyl-L-Methionine:3-(All-Trans-Octaprenyl)Benzene-1,2-Diol 2-O-Methyltransferase, EC 2.1.1.222
   2-Octaprenyl-6-hydroxyphenol + S-Adenosyl-L-methionine <=> 2-Octaprenyl-6-methoxyphenol + S-Adenosyl-homocysteine + H+  (cytosol)
   Genes: rpx:Rpdx1_0684 or rop:ROP_51590 or lsol:GOY17_12250 or erk:CD351_06395 or gog:C1280_12740

3. S-Adenosyl-L-Methionine:3-Polyprenylcatechol 1-O-Methyltransferase;, EC 2.1.1.-, 2.1.1.222
   3-Polyprenylcatechol + S-Adenosyl-L-methionine <=> 2-Polyprenyl-6-methoxyphenol + S-Adenosyl-homocysteine + H+  (cytosol)
   Genes: rpx:Rpdx1_0684 or rop:ROP_51590 or lsol:GOY17_12250 or erk:CD351_06395 or gog:C1280_12740

4. R08781, EC 2.1.1.114, 2.1.1.64
   2-Polyprenyl-3-methyl-5-hydroxy-6-methoxy-1,4-benzoquinone + S-Adenosyl-L-methionine <=> Q + S-Adenosyl-homocysteine  (cytosol)
   Genes: rpx:Rpdx1_0684 or rop:ROP_51590 or lsol:GOY17_12250 or erk:CD351_06395 or gog:C1280_12740

5. R08774, EC 2.1.1.201
   2-Polyprenyl-6-methoxy-1,4-benzoquinone + S-Adenosyl-L-methionine <=> 2-Polyprenyl-3-methyl-6-methoxy-1,4-benzoquinone + S-Adenosyl-homocysteine + H+  (cytosol)
   Genes: daf:Desaf_2499 or tpr:Tpau_0732 or cef:CE0481

6. S-Adenosyl-L-Methione:Demethylmenaquinone Methyltransferase, EC 2.1.1.163
   S-Adenosyl-L-methionine + 2dmmq7 <=> mql7 + S-Adenosyl-homocysteine + H+  (cytosol)
   Genes: daf:Desaf_2499 or tpr:Tpau_0732 or cef:CE0481

7. S-adenosyl-L-methione:demethylmenaquinol methyltransferase, EC 2.1.1.163
   Demethylmenaquinol + S-Adenosyl-L-methionine <=> Menaquinol + S-Adenosyl-homocysteine + H+  (cytosol)
   Genes: daf:Desaf_2499 or tpr:Tpau_0732 or cef:CE0481

8. Nadh:Menaquinone Oxidoreductase, EC 1.6.5.2
   NADH + H+ + mql7 <=> NAD + Menaquinol  (cytosol)
   Genes: emg:BBD33_11400 or arq:BWQ92_11140

9. Tyrosine Transaminase, EC 2.6.1.1, 2.6.1.5, 2.6.1.57
   L-Tyrosine + 2-Oxoglutarate <=> p-hydroxyphenylpyruvate + L-Glutamate  (cytosol)
   Genes: cef:CE2136 or cdx:CDES_09480 or cef:CE0193

10. 4-Hydroxyphenylpyruvate-Dioxygenase-Rxn.E, EC 1.13.11.27
   O2 + p-hydroxyphenylpyruvate => Homogentisate + CO2  (cytosol)
   Genes: paby:Ga0080574_TMP2876

11. RXN-2562, EC 2.1.1.95
   delta-Tocopherol + S-Adenosyl-L-methionine => beta-Tocopherol + S-Adenosyl-homocysteine + H+  (cytosol)
   Genes: mdh:AYM39_13305

12. S-adenosyl-L-methionine:gamma-tocopherol 5-O-methyltransferase, EC 2.1.1.95
   gamma-Tocopherol + S-Adenosyl-L-methionine => Vitamin E + S-Adenosyl-homocysteine + H+  (cytosol)
   Genes: mdh:AYM39_13305

13. rxn03397_c, EC 2.1.1.201
   2-Octaprenyl-6-methoxy-1,4-benzoquinone + S-Adenosyl-L-methionine => 2-Octaprenyl-3-methyl-6-methoxy-1,4-benzoquinone + S-Adenosyl-homocysteine + H+  (cytosol)
   Genes: daf:Desaf_2499 or tpr:Tpau_0732 or cef:CE0481

14. R08588, EC 1.21.-.-
   Dehypoxanthine futalosine => Cyclic de-hypoxanthine futalosine + 2 H+  (cytosol)
   Genes: tts:Ththe16_1102

15. Menf, EC 5.4.4.2, 5.4.99.6
   Chorismate <=> Isochorismate  (cytosol)
   Genes: cef:CE1388

16. Sephchc Synthase, EC 2.2.1.9
   2-Oxoglutarate + H+ + Isochorismate => 2-Succinyl-5-enolpyruvyl-6-hydroxy-3-cyclohexene-1-carboxylate + CO2  (cytosol)
   Genes: cgj:AR0_02885

17. (1R,6R)-6-hydroxy-2-succinylcyclohexa-2,4-diene-1-carboxylate hydrolyase (2-succinylbenzoate-forming), EC 4.2.1.113
   SHCHC => H2O + Succinylbenzoate  (cytosol)
   Genes: bfv:C628_02765

18. O-Succinylbenzoate:CoA ligase (AMP-forming), EC 6.2.1.26
   Succinylbenzoate + ATP + CoA => Succinylbenzoyl-CoA + PPi + AMP + H+  (cytosol)
   Genes: cdx:CDES_02445

19. Naphthoate Synthase, EC 4.1.3.36
   Succinylbenzoyl-CoA + H+ <=> 1,4-Dihydroxy-2-naphthoyl-CoA + H2O  (cytosol)
   Genes: ccn:H924_01970

20. 1,4-dihydroxy-2-naphthoyl-CoA hydrolase, EC 3.1.2.28
   H2O + 1,4-Dihydroxy-2-naphthoyl-CoA => CoA + H+ + 1-4-Dihydroxy-2-naphthoate  (cytosol)
   Genes: cdx:CDES_07035

21. rxn04673, EC 2.5.1.-
   1-4-Dihydroxy-2-naphthoate + Phytyl diphosphate => Demethylphylloquinone + CO2 + PPi + 2 H+  (cytosol)
   Genes: ccn:H924_01935

22. rxn04674, EC 2.1.1.163
   S-Adenosyl-L-methionine + Demethylphylloquinone => Vitamin K1 + S-Adenosyl-homocysteine + H+  (cytosol)
   Genes: daf:Desaf_2499 or tpr:Tpau_0732 or cef:CE0481

Genes: ccn:H924_01970, rpx:Rpdx1_0684, rop:ROP_51590, lsol:GOY17_12250, erk:CD351_06395, gog:C1280_12740, cef:CE2136, cdx:CDES_09480, cef:CE0193, ccn:H924_01935, mdh:AYM39_13305, daf:Desaf_2499, tpr:Tpau_0732, cef:CE0481, paby:Ga0080574_TMP2876, emg:BBD33_11400, arq:BWQ92_11140, tts:Ththe16_1102, cef:CE1388, cgj:AR0_02885, cdx:CDES_02445, cdx:CDES_07035, bfv:C628_02765